Organism: Pseudochrobactrum asaccharolyticum. Proteins placed by automatic annotation (unreviewed entries).

Member: ribonucleoside-diphosphate reductase (EC 1.17.4.1). Genes: DFR47_103210 (A0A366DZV9), DFR47_101560 (A0A366E9A8), DFR47_101559 (A0A366EA44)
  a 2'-deoxyribonucleoside 5'-diphosphate + [thioredoxin]-disulfide + H2O = a ribonucleoside 5'-diphosphate + [thioredoxin]-dithiol [RHEA:23252]

Pathway: DNA replication (genetic information processing) in Pseudochrobactrum asaccharolyticum.
